A KEGG organism pathway
Organism: Epidermidibacterium keratini (Prokaryotes > Bacteria > Actinomycetota > Epidermidibacterium)
Derived from the reference map by orthology, which does not show that the pathway is active here.

[Reaction sequence 1]
(1) UDP-N-acetyl-alpha-D-glucosamine <=> UDP-N-acetyl-D-mannosamine (R00420, EC 5.1.3.14). Catalysed by UDP-N-acetylglucosamine 2-epimerase (non-hydrolysing): EK0264_15040.
(2) UDP-N-acetyl-D-mannosamine => UDP-N-acetyl-D-mannosaminouronate. UDP-N-acetyl-D-mannosamine + 2 NAD+ + H2O <=> UDP-N-acetyl-D-mannosaminouronate + 2 NADH + 2 H+ (R03317, EC 1.1.1.336). Catalysed by UDP-N-acetyl-D-mannosaminuronic acid dehydrogenase: wecC (EK0264_15085).

[Reaction sequence 2 (genes listed for only part of it)]
(1) D-Glucose 1-phosphate => dTDP-glucose. dTTP + D-Glucose 1-phosphate <=> Diphosphate + dTDP-glucose (R02328, EC 2.7.7.24). Catalysed by glucose-1-phosphate thymidylyltransferase: rfbA (EK0264_05165).
(2) dTDP-glucose => dTDP-4-oxo-6-deoxy-D-glucose. dTDP-glucose <=> dTDP-4-oxo-6-deoxy-D-glucose + H2O (R06513, EC 4.2.1.46). Catalysed by dTDP-glucose 4,6-dehydratase: rfbB (EK0264_05985), EK0264_08915.
(3) dTDP-4-oxo-6-deoxy-D-glucose => dTDP-4-dehydro-beta-L-rhamnose. Reaction R06514. No gene is listed for this step.
(4) dTDP-4-dehydro-beta-L-rhamnose => dTDP-L-rhamnose. dTDP-L-rhamnose + NADP+ <=> dTDP-4-dehydro-beta-L-rhamnose + NADPH + H+ (R02777, EC 1.1.1.133). Catalysed by dTDP-4-dehydrorhamnose reductase: rfbD (EK0264_15415).

[Further reactions]
  UDP-glucose => UDP-glucuronate. UDP-glucose + H2O + 2 NAD+ <=> UDP-glucuronate + 2 NADH + 2 H+ (R00286, EC 1.1.1.22). Catalysed by UDPglucose 6-dehydrogenase: EK0264_12515, EK0264_08925.
  GDP-4-dehydro-6-deoxy-D-mannose => GDP-4-amino-4,6-dideoxy-alpha-D-mannose. GDP-4-amino-4,6-dideoxy-alpha-D-mannose + 2-Oxoglutarate <=> GDP-4-dehydro-6-deoxy-D-mannose + L-Glutamate (R10460, EC 2.6.1.102). Catalysed by perosamine synthetase: EK0264_10680.
  D-Mannose 1-phosphate <=> GDP-mannose. GTP + D-Mannose 1-phosphate <=> Diphosphate + GDP-mannose (R00885, EC 2.7.7.13). Catalysed by mannose-1-phosphate guanylyltransferase: EK0264_15445.
  D-Glucose 1-phosphate <=> UDP-glucose. UTP + D-Glucose 1-phosphate <=> Diphosphate + UDP-glucose (R00289, EC 2.7.7.9). Catalysed by UTP--glucose-1-phosphate uridylyltransferase: EK0264_13355.
  N-Acetyl-alpha-D-glucosamine 1-phosphate => UDP-N-acetyl-alpha-D-glucosamine. UTP + N-Acetyl-alpha-D-glucosamine 1-phosphate <=> Diphosphate + UDP-N-acetyl-alpha-D-glucosamine (R00416, EC 2.7.7.23). Catalysed by bifunctional UDP-N-acetylglucosamine pyrophosphorylase / glucosamine-1-phosphate N-acetyltransferase: glmU (EK0264_13875).

[Other genes on the map]
  EK0264_05565: NAD-dependent epimerase/dehydratase family protein [K01784; EC 5.1.3.2]
  EK0264_10675: NAD-dependent epimerase/dehydratase family protein [K01784; EC 5.1.3.2]
  galE (EK0264_14975): UDP-glucose 4-epimerase GalE [K01784; EC 5.1.3.2]
  manA (EK0264_15515): mannose-6-phosphate isomerase, class I [K01809; EC 5.3.1.8]
  EK0264_15210: phospho-sugar mutase [K01840; EC 5.4.2.8]
  EK0264_15500: phosphomannomutase/phosphoglucomutase [K01840; EC 5.4.2.8]

Name of this pathway: O-Antigen nucleotide sugar biosynthesis - Epidermidibacterium keratini
KEGG pathway eke00541
Class: Metabolism > Glycan biosynthesis and metabolism

[Modules complete in this genome]
  UDP-ManNAcA biosynthesis, UDP-GlcNAc => UDP-ManNAcA (M01014)
